Thiamine diphosphate biosynthesis in Acholeplasma hippikon

Class: Cofactor biosynthesis. Proteins placed by automatic annotation (unreviewed entries).

Member: tRNA uracil 4-sulfurtransferase (EC 2.8.1.4). Genes: thiI (NCTC10172_01244, A0A449BLA7)
  [ThiI sulfur-carrier protein]-S-sulfanyl-L-cysteine + a uridine in tRNA + 2 reduced [2Fe-2S]-[ferredoxin] + ATP + H(+) = [ThiI sulfur-carrier protein]-L-cysteine + a 4-thiouridine in tRNA + 2 oxidized [2Fe-2S]-[ferredoxin] + AMP + diphosphate [RHEA:24176]
  [ThiS sulfur-carrier protein]-C-terminal Gly-Gly-AMP + S-sulfanyl-L-cysteinyl-[cysteine desulfurase] + AH2 = [ThiS sulfur-carrier protein]-C-terminal-Gly-aminoethanethioate + L-cysteinyl-[cysteine desulfurase] + A + AMP + 2 H(+) [RHEA:43340]
